L-threonine biosynthesis in Oxalicibacterium flavum

Class: Amino-acid biosynthesis. Proteins placed by automatic annotation (unreviewed entries).

Sub-pathway: L-threonine from L-aspartate
Step 1 of 5: aspartate kinase (EC 2.7.2.4). Genes: ask (GCM10007205_11660, A0A8J2UKG0)
  L-aspartate + ATP = 4-phospho-L-aspartate + ADP [RHEA:23776]
Step 2 of 5: aspartate-semialdehyde dehydrogenase (EC 1.2.1.11). Genes: asd (GCM10007205_12300, A0A8J2UM05)
  L-aspartate 4-semialdehyde + phosphate + NADP(+) = 4-phospho-L-aspartate + NADPH + H(+) [RHEA:24284]
Step 4 of 5: homoserine kinase (EC 2.7.1.39). Genes: thrB (GCM10007205_25090, A0A8J2XYR9)
  L-homoserine + ATP = O-phospho-L-homoserine + ADP + H(+) [RHEA:13985]

Not placed at a step:
Other members. Genes: hom (GCM10007205_28500, A0A8J2UP25)
